A KEGG organism pathway
Organism: Alkalimarinus alittae (Prokaryotes > Bacteria > other Gammaproteobacteria > Alkalimarinus)
The steps and any description are KEGG's general ones. This genome's genes are matched to them by orthology.

[Genes]
  NKI27_00280: 3'-5' exonuclease [K02342; EC 2.7.7.7]
  NKI27_03785: exonuclease domain-containing protein [K02342; EC 2.7.7.7]
  NKI27_06130: 3'-5' exonuclease [K02342; EC 2.7.7.7]
  dnaQ (NKI27_09155): DNA polymerase III subunit epsilon [K02342; EC 2.7.7.7]
  dnaE (NKI27_06285): DNA polymerase III subunit alpha [K02337; EC 2.7.7.7]
  dnaX (NKI27_08680): DNA polymerase III subunit gamma/tau [K02343; EC 2.7.7.7]
  holA (NKI27_04925): DNA polymerase III subunit delta [K02340; EC 2.7.7.7]
  NKI27_13010: DNA polymerase III subunit chi [K02339; EC 2.7.7.7]
  dnaN (NKI27_19250): DNA polymerase III subunit beta [K02338; EC 2.7.7.7]
  dnaB (NKI27_03880): replicative DNA helicase [K02314; EC 5.6.2.3]
  dnaG (NKI27_17840): DNA primase [K02316; EC 2.7.7.101]
  ssb (NKI27_17365): single-stranded DNA-binding protein [K03111]
  rnhB (NKI27_13495): ribonuclease HII [K03470; EC 3.1.26.4]
  polA (NKI27_18105): DNA polymerase I [K02335; EC 2.7.7.7]
  ligA (NKI27_08480): NAD-dependent DNA ligase LigA [K01972; EC 6.5.1.2]

Name of this pathway: DNA replication - Alkalimarinus alittae
KEGG pathway alkm03030
Class: Genetic Information Processing > Replication and repair
